IMPORTMODELS (hanpo-GEM): Reactions with no subsystem (part 4 of 17)
Organism: Rhodotorula toruloides
2946 reactions and 324 genes.

reaction | equation | compartment | EC | gene rule | PMID
CDP transport, cytoplasm-ER membrane | CDP [cytoplasm] ⇌ CDP [endoplasmic reticulum membrane] | several | - | - | -
ethanolaminephosphotransferase (1-18:3, 2-18:2), ER membrane | diglyceride (1-18:3, 2-18:2) + CDP-ethanolamine → phosphatidylethanolamine (1-18:3, 2-18:2) + H+ + CMP | endoplasmic reticulum membrane | - | RHTO_06571 | -
PE methyltransferase (1-18:3, 2-18:2), ER membrane | phosphatidylethanolamine (1-18:3, 2-18:2) + S-adenosyl-L-methionine → phosphatidyl-N-methylethanolamine (1-18:3, 2-18:2) + H+ + S-adenosyl-L-homocysteine | endoplasmic reticulum membrane | - | RHTO_03783 | -
phosphatidyl-N-methylethanolamine methyltransferase (1-18:3, 2-18:2), ER membrane | phosphatidyl-N-methylethanolamine (1-18:3, 2-18:2) + S-adenosyl-L-methionine → phosphatidyl-N,N-dimethylethanolamine (1-18:3, 2-18:2) + H+ + S-adenosyl-L-homocysteine | endoplasmic reticulum membrane | - | RHTO_03783 | -
phosphatidyl-N,N-dimethylethanolamine methyltransferase (1-18:3, 2-18:2), ER membrane | phosphatidyl-N,N-dimethylethanolamine (1-18:3, 2-18:2) + S-adenosyl-L-methionine → phosphatidylcholine (1-18:3, 2-18:2) + H+ + S-adenosyl-L-homocysteine | endoplasmic reticulum membrane | - | RHTO_03783 | -
PC phospholipase B (1-18:3, 2-18:2), ER membrane | phosphatidylcholine (1-18:3, 2-18:2) + H2O → linoleate + 1-acylglycerophosphocholine (18:3) + H+ | endoplasmic reticulum membrane | - | RHTO_01001 | -
fatty-acid--CoA ligase (octadecadienoate), ER membrane | linoleate + coenzyme A + ATP → linoleoyl-CoA + AMP + diphosphate | endoplasmic reticulum membrane | - | RHTO_00058 or RHTO_04350 | -
linoleoyl-CoA desaturase (n-C18:2CoA - n-C18:3CoA), ER membrane | linoleoyl-CoA + H+ + oxygen + NADH → linolenoyl-CoA + 2 H2O + NAD | endoplasmic reticulum membrane | - | - | -
dihydroxyacetone phosphate acyltransferase (18:3), ER membrane | linolenoyl-CoA + dihydroxyacetone phosphate → acylglycerone phosphate (18:3) + coenzyme A | endoplasmic reticulum membrane | - | RHTO_03058 | -
acyl dhap reductase (18:3), ER membrane | acylglycerone phosphate (18:3) + H+ + NADPH → 1-acyl-sn-glycerol 3-phosphate (18:3) + NADP+ | endoplasmic reticulum membrane | - | RHTO_03193 | -
1-acyl-sn-glycerol-3-phosphate acyltransferase (1-18:3, 2-18:3), ER membrane | linolenoyl-CoA + 1-acyl-sn-glycerol 3-phosphate (18:3) → phosphatidate (1-18:3, 2-18:3) + coenzyme A | endoplasmic reticulum membrane | - | RHTO_06718 | -
PA phosphatase (1-18:3, 2-18:3), ER membrane | phosphatidate (1-18:3, 2-18:3) + H2O → diglyceride (1-18:3, 2-18:3) + phosphate | endoplasmic reticulum membrane | - | RHTO_04894 | -
diacylglycerol acyltransferase (1-18:3, 2-18:3, 3-16:0), ER membrane | diglyceride (1-18:3, 2-18:3) + palmitoyl-CoA → triglyceride (1-18:3, 2-18:3, 3-16:0) + coenzyme A | endoplasmic reticulum membrane | - | RHTO_00726 or RHTO_01962 | -
diacylglycerol acyltransferase (1-18:3, 2-18:3, 3-18:0), ER membrane | diglyceride (1-18:3, 2-18:3) + stearoyl-CoA → triglyceride (1-18:3, 2-18:3, 3-18:0) + coenzyme A | endoplasmic reticulum membrane | - | RHTO_00726 or RHTO_01962 | -
diacylglycerol acyltransferase (1-18:3, 2-18:3, 3-18:1), ER membrane | diglyceride (1-18:3, 2-18:3) + oleoyl-CoA → triglyceride (1-18:3, 2-18:3, 3-18:1) + coenzyme A | endoplasmic reticulum membrane | - | RHTO_00726 or RHTO_01962 | -
diacylglycerol acyltransferase (1-18:3, 2-18:3, 3-18:2), ER membrane | linoleoyl-CoA + diglyceride (1-18:3, 2-18:3) → triglyceride (1-18:3, 2-18:3, 3-18:2) + coenzyme A | endoplasmic reticulum membrane | - | RHTO_00726 or RHTO_01962 | -
diacylglycerol acyltransferase (1-18:3, 2-18:3, 3-18:3), ER membrane | linolenoyl-CoA + diglyceride (1-18:3, 2-18:3) → triglyceride (1-18:3, 2-18:3, 3-18:3) + coenzyme A | endoplasmic reticulum membrane | - | RHTO_00726 or RHTO_01962 | -
DAG kinase (1-18:3, 2-18:3), ER membrane | diglyceride (1-18:3, 2-18:3) + CTP → phosphatidate (1-18:3, 2-18:3) + H+ + CDP | endoplasmic reticulum membrane | - | RHTO_06970 | -
CDP-diacylglycerol syntase (1-18:3, 2-18:3), ER membrane | phosphatidate (1-18:3, 2-18:3) + H+ + CTP ⇌ CDP-diacylglycerol (1-18:3, 2-18:3, 3-16:0) + diphosphate | endoplasmic reticulum membrane | - | RHTO_01718 | -
CDP-diacylglycerol syntase (1-18:3, 2-18:3), ER membrane | phosphatidate (1-18:3, 2-18:3) + H+ + CTP ⇌ CDP-diacylglycerol (1-18:3, 2-18:3, 3-18:0) + diphosphate | endoplasmic reticulum membrane | - | RHTO_01718 | -
CDP-diacylglycerol syntase (1-18:3, 2-18:3), ER membrane | phosphatidate (1-18:3, 2-18:3) + H+ + CTP ⇌ CDP-diacylglycerol (1-18:3, 2-18:3, 3-18:1) + diphosphate | endoplasmic reticulum membrane | - | RHTO_01718 | -
CDP-diacylglycerol syntase (1-18:3, 2-18:3), ER membrane | phosphatidate (1-18:3, 2-18:3) + H+ + CTP ⇌ CDP-diacylglycerol (1-18:3, 2-18:3, 3-18:2) + diphosphate | endoplasmic reticulum membrane | - | RHTO_01718 | -
CDP-diacylglycerol syntase (1-18:3, 2-18:3), ER membrane | phosphatidate (1-18:3, 2-18:3) + H+ + CTP ⇌ CDP-diacylglycerol (1-18:3, 2-18:3, 3-18:3) + diphosphate | endoplasmic reticulum membrane | - | RHTO_01718 | -
phosphatidate (1-18:3, 2-18:3) transport, lipid particle-ER membrane | phosphatidate (1-18:3, 2-18:3) [lipid particle] ⇌ phosphatidate (1-18:3, 2-18:3) [endoplasmic reticulum membrane] | several | - | - | -
phosphatidate (1-18:3, 2-18:3) transport, ER membrane-mitochondrial membrane | phosphatidate (1-18:3, 2-18:3) [endoplasmic reticulum membrane] ⇌ phosphatidate (1-18:3, 2-18:3) [mitochondrial membrane] | several | - | - | -
phosphatidate (1-18:3, 2-18:3) transport, ER membrane-Golgi membrane | phosphatidate (1-18:3, 2-18:3) [endoplasmic reticulum membrane] ⇌ phosphatidate (1-18:3, 2-18:3) [Golgi membrane] | several | - | - | -
phosphatidate (1-18:3, 2-18:3) transport, ER membrane-vacuolar membrane | phosphatidate (1-18:3, 2-18:3) [endoplasmic reticulum membrane] ⇌ phosphatidate (1-18:3, 2-18:3) [vacuolar membrane] | several | - | - | -
PA phosphatase (1-18:3, 2-18:3), vacuolar membrane | phosphatidate (1-18:3, 2-18:3) + H2O → diglyceride (1-18:3, 2-18:3) + phosphate | vacuolar membrane | - | RHTO_06122 | -
phosphatidate (1-18:3, 2-18:3) transport, cell envelope-ER membrane | phosphatidate (1-18:3, 2-18:3) [cell envelope] ⇌ phosphatidate (1-18:3, 2-18:3) [endoplasmic reticulum membrane] | several | - | - | -
ethanolaminephosphotransferase (1-18:3, 2-18:3), ER membrane | diglyceride (1-18:3, 2-18:3) + CDP-ethanolamine → phosphatidylethanolamine (1-18:3, 2-18:3) + H+ + CMP | endoplasmic reticulum membrane | - | RHTO_06571 | -
PE methyltransferase (1-18:3, 2-18:3), ER membrane | phosphatidylethanolamine (1-18:3, 2-18:3) + S-adenosyl-L-methionine → phosphatidyl-N-methylethanolamine (1-18:3, 2-18:3) + H+ + S-adenosyl-L-homocysteine | endoplasmic reticulum membrane | - | RHTO_03783 | -
phosphatidyl-N-methylethanolamine methyltransferase (1-18:3, 2-18:3), ER membrane | phosphatidyl-N-methylethanolamine (1-18:3, 2-18:3) + S-adenosyl-L-methionine → phosphatidyl-N,N-dimethylethanolamine (1-18:3, 2-18:3) + H+ + S-adenosyl-L-homocysteine | endoplasmic reticulum membrane | - | RHTO_03783 | -
phosphatidyl-N,N-dimethylethanolamine methyltransferase (1-18:3, 2-18:3), ER membrane | phosphatidyl-N,N-dimethylethanolamine (1-18:3, 2-18:3) + S-adenosyl-L-methionine → phosphatidylcholine (1-18:3, 2-18:3) + H+ + S-adenosyl-L-homocysteine | endoplasmic reticulum membrane | - | RHTO_03783 | -
PC phospholipase B (1-18:3, 2-18:3), ER membrane | phosphatidylcholine (1-18:3, 2-18:3) + H2O → linolenate + 1-acylglycerophosphocholine (18:3) + H+ | endoplasmic reticulum membrane | - | RHTO_01001 | -
1-acylglycerophosphocholine (18:3) transport, ER membrane-lipid particle | 1-acylglycerophosphocholine (18:3) [endoplasmic reticulum membrane] ⇌ 1-acylglycerophosphocholine (18:3) [lipid particle] | several | - | - | -
phosphatidylcholine (1-18:3, 2-18:3) transport, ER membrane-lipid particle | phosphatidylcholine (1-18:3, 2-18:3) [endoplasmic reticulum membrane] ⇌ phosphatidylcholine (1-18:3, 2-18:3) [lipid particle] | several | - | - | -
phosphatidylcholine (1-18:3, 2-18:3) transport, ER membrane-mitochondrial membrane | phosphatidylcholine (1-18:3, 2-18:3) [endoplasmic reticulum membrane] ⇌ phosphatidylcholine (1-18:3, 2-18:3) [mitochondrial membrane] | several | - | - | -
phosphatidylcholine (1-18:3, 2-18:3) transport, ER membrane-cell envelope | phosphatidylcholine (1-18:3, 2-18:3) [endoplasmic reticulum membrane] ⇌ phosphatidylcholine (1-18:3, 2-18:3) [cell envelope] | several | - | - | -
PC phospholipase B (1-18:3, 2-18:3), cell envelope | phosphatidylcholine (1-18:3, 2-18:3) + H2O → 1-acylglycerophosphocholine (18:3) + linolenate + H+ | cell envelope | - | RHTO_04785 | -
LPC phospholipase B (18:3), cell envelope | 1-acylglycerophosphocholine (18:3) + H2O → linolenate + H+ + sn-glycero-3-phosphocholine | cell envelope | - | RHTO_04785 | -
PC phospholipase D (1-18:3, 2-18:3), cell envelope | phosphatidylcholine (1-18:3, 2-18:3) + H2O → phosphatidate (1-18:3, 2-18:3) + choline + H+ | cell envelope | - | RHTO_04526 or RHTO_05769 | -
choline transport | choline [cell envelope] ⇌ choline [cytoplasm] | several | - | - | -
Protein PNS1 (pH nine-sensitive protein 1) | choline [cytoplasm] ⇌ choline [extracellular] | several | - | RHTO_04601 | -
choline transport | choline [extracellular] + H+ [extracellular] → choline [cytoplasm] + H+ [cytoplasm] | several | - | RHTO_05288 | -
phosphatidylethanolamine (1-18:3, 2-18:3) transport, ER membrane-lipid particle | phosphatidylethanolamine (1-18:3, 2-18:3) [endoplasmic reticulum membrane] ⇌ phosphatidylethanolamine (1-18:3, 2-18:3) [lipid particle] | several | - | - | -
PE phospholipase A2 (1-18:3, 2-18:3), lipid particle | phosphatidylethanolamine (1-18:3, 2-18:3) + H2O → linolenate + 1-acylglycerophosphoethanolamine (18:3) + H+ | lipid particle | - | RHTO_07034 | -
lysoPE (1-18:3) oleoyl-CoA acyltransferase, lipid particle | 1-acylglycerophosphoethanolamine (18:3) + oleoyl-CoA → phosphatidylethanolamine (1-18:3, 2-18:1) + coenzyme A | lipid particle | - | RHTO_07037 | -
PE phospholipase A2 (1-18:3, 2-18:1), lipid particle | phosphatidylethanolamine (1-18:3, 2-18:1) + H2O → 1-acylglycerophosphoethanolamine (18:3) + H+ + oleate | lipid particle | - | RHTO_07034 | -
lysoPE (1-18:3) linoleoyl-CoA acyltransferase, lipid particle | linoleoyl-CoA + 1-acylglycerophosphoethanolamine (18:3) → phosphatidylethanolamine (1-18:3, 2-18:2) + coenzyme A | lipid particle | - | RHTO_07037 | -
PE phospholipase A2 (1-18:3, 2-18:2), lipid particle | phosphatidylethanolamine (1-18:3, 2-18:2) + H2O → linoleate + 1-acylglycerophosphoethanolamine (18:3) + H+ | lipid particle | - | RHTO_07034 | -
lysoPE (1-18:3) linolenoyl-CoA acyltransferase, lipid particle | linolenoyl-CoA + 1-acylglycerophosphoethanolamine (18:3) → phosphatidylethanolamine (1-18:3, 2-18:3) + coenzyme A | lipid particle | - | RHTO_07037 | -
1-acylglycerophosphoethanolamine (18:3) transport, ER membrane-lipid particle | 1-acylglycerophosphoethanolamine (18:3) [endoplasmic reticulum membrane] ⇌ 1-acylglycerophosphoethanolamine (18:3) [lipid particle] | several | - | - | -
phosphatidylethanolamine (1-18:3, 2-18:2) transport, ER membrane-lipid particle | phosphatidylethanolamine (1-18:3, 2-18:2) [endoplasmic reticulum membrane] ⇌ phosphatidylethanolamine (1-18:3, 2-18:2) [lipid particle] | several | - | - | -
phosphatidylethanolamine (1-18:3, 2-18:1) transport, ER membrane-lipid particle | phosphatidylethanolamine (1-18:3, 2-18:1) [endoplasmic reticulum membrane] ⇌ phosphatidylethanolamine (1-18:3, 2-18:1) [lipid particle] | several | - | - | -
phosphatidylethanolamine (1-18:3, 2-18:3) transport, mitochondrial membrane-ER membrane | phosphatidylethanolamine (1-18:3, 2-18:3) [mitochondrial membrane] ⇌ phosphatidylethanolamine (1-18:3, 2-18:3) [endoplasmic reticulum membrane] | several | - | - | -
phosphatidylethanolamine (1-18:3, 2-18:3) transport, Golgi membrane-ER membrane | phosphatidylethanolamine (1-18:3, 2-18:3) [Golgi membrane] ⇌ phosphatidylethanolamine (1-18:3, 2-18:3) [endoplasmic reticulum membrane] | several | - | - | -
phosphatidylethanolamine (1-18:3, 2-18:3) transport, vacuolar membrane-ER membrane | phosphatidylethanolamine (1-18:3, 2-18:3) [vacuolar membrane] ⇌ phosphatidylethanolamine (1-18:3, 2-18:3) [endoplasmic reticulum membrane] | several | - | - | -
phosphatidylethanolamine (1-18:3, 2-18:3) transport, ER membrane-cell envelope | phosphatidylethanolamine (1-18:3, 2-18:3) [endoplasmic reticulum membrane] ⇌ phosphatidylethanolamine (1-18:3, 2-18:3) [cell envelope] | several | - | - | -
PE phospholipase B (1-18:3, 2-18:3), cell envelope | phosphatidylethanolamine (1-18:3, 2-18:3) + H2O → linolenate + 1-acylglycerophosphoethanolamine (18:3) + H+ | cell envelope | - | RHTO_04785 | -
LPE phospholipase B (18:3), cell envelope | 1-acylglycerophosphoethanolamine (18:3) + H2O → linolenate + H+ + sn-glycero-3-phosphoethanolamine | cell envelope | - | RHTO_04785 | -
cholinephosphotransferase (1-18:3, 2-18:3), ER membrane | diglyceride (1-18:3, 2-18:3) + CDP-choline → phosphatidylcholine (1-18:3, 2-18:3) + H+ + CMP | endoplasmic reticulum membrane | - | RHTO_00276 | -
diglyceride (1-18:3, 2-18:3) transport, ER membrane-Golgi membrane | diglyceride (1-18:3, 2-18:3) [endoplasmic reticulum membrane] ⇌ diglyceride (1-18:3, 2-18:3) [Golgi membrane] | several | - | - | -
1-acyl-sn-glycerol-3-phosphate acyltransferase (1-16:0, 2-18:3), ER membrane | linolenoyl-CoA + 1-acyl-sn-glycerol 3-phosphate (16:0) → phosphatidate (1-16:0, 2-18:3) + coenzyme A | endoplasmic reticulum membrane | - | RHTO_06718 | -
PA phosphatase (1-16:0, 2-18:3), ER membrane | phosphatidate (1-16:0, 2-18:3) + H2O → diglyceride (1-16:0, 2-18:3) + phosphate | endoplasmic reticulum membrane | - | RHTO_04894 | -
diacylglycerol acyltransferase (1-16:0, 2-18:3, 3-16:0), ER membrane | diglyceride (1-16:0, 2-18:3) + palmitoyl-CoA → triglyceride (1-16:0, 2-18:3, 3-16:0) + coenzyme A | endoplasmic reticulum membrane | - | RHTO_00726 or RHTO_01962 | -
DAG kinase (1-16:0, 2-18:3), ER membrane | diglyceride (1-16:0, 2-18:3) + CTP → phosphatidate (1-16:0, 2-18:3) + H+ + CDP | endoplasmic reticulum membrane | - | RHTO_06970 | -
CDP-diacylglycerol syntase (1-16:0, 2-18:3), ER membrane | phosphatidate (1-16:0, 2-18:3) + H+ + CTP ⇌ CDP-diacylglycerol (1-16:0, 2-18:3, 3-16:0) + diphosphate | endoplasmic reticulum membrane | - | RHTO_01718 | -
phosphatidate (1-16:0, 2-18:3) transport, lipid particle-ER membrane | phosphatidate (1-16:0, 2-18:3) [lipid particle] ⇌ phosphatidate (1-16:0, 2-18:3) [endoplasmic reticulum membrane] | several | - | - | -
phosphatidate (1-16:0, 2-18:3) transport, ER membrane-mitochondrial membrane | phosphatidate (1-16:0, 2-18:3) [endoplasmic reticulum membrane] ⇌ phosphatidate (1-16:0, 2-18:3) [mitochondrial membrane] | several | - | - | -
phosphatidate (1-16:0, 2-18:3) transport, ER membrane-Golgi membrane | phosphatidate (1-16:0, 2-18:3) [endoplasmic reticulum membrane] ⇌ phosphatidate (1-16:0, 2-18:3) [Golgi membrane] | several | - | - | -
phosphatidate (1-16:0, 2-18:3) transport, ER membrane-vacuolar membrane | phosphatidate (1-16:0, 2-18:3) [endoplasmic reticulum membrane] ⇌ phosphatidate (1-16:0, 2-18:3) [vacuolar membrane] | several | - | - | -
PA phosphatase (1-16:0, 2-18:3), vacuolar membrane | phosphatidate (1-16:0, 2-18:3) + H2O → diglyceride (1-16:0, 2-18:3) + phosphate | vacuolar membrane | - | RHTO_06122 | -
phosphatidate (1-16:0, 2-18:3) transport, cell envelope-ER membrane | phosphatidate (1-16:0, 2-18:3) [cell envelope] ⇌ phosphatidate (1-16:0, 2-18:3) [endoplasmic reticulum membrane] | several | - | - | -
ethanolaminephosphotransferase (1-16:0, 2-18:3), ER membrane | diglyceride (1-16:0, 2-18:3) + CDP-ethanolamine → phosphatidylethanolamine (1-16:0, 2-18:3) + H+ + CMP | endoplasmic reticulum membrane | - | RHTO_06571 | -
PE methyltransferase (1-16:0, 2-18:3), ER membrane | phosphatidylethanolamine (1-16:0, 2-18:3) + S-adenosyl-L-methionine → phosphatidyl-N-methylethanolamine (1-16:0, 2-18:3) + H+ + S-adenosyl-L-homocysteine | endoplasmic reticulum membrane | - | RHTO_03783 | -
phosphatidyl-N-methylethanolamine methyltransferase (1-16:0, 2-18:3), ER membrane | phosphatidyl-N-methylethanolamine (1-16:0, 2-18:3) + S-adenosyl-L-methionine → phosphatidyl-N,N-dimethylethanolamine (1-16:0, 2-18:3) + H+ + S-adenosyl-L-homocysteine | endoplasmic reticulum membrane | - | RHTO_03783 | -
phosphatidyl-N,N-dimethylethanolamine methyltransferase (1-16:0, 2-18:3), ER membrane | phosphatidyl-N,N-dimethylethanolamine (1-16:0, 2-18:3) + S-adenosyl-L-methionine → phosphatidylcholine (1-16:0, 2-18:3) + H+ + S-adenosyl-L-homocysteine | endoplasmic reticulum membrane | - | RHTO_03783 | -
PC phospholipase B (1-16:0, 2-18:3), ER membrane | phosphatidylcholine (1-16:0, 2-18:3) + H2O → linolenate + H+ + 1-acylglycerophosphocholine (16:0) | endoplasmic reticulum membrane | - | RHTO_01001 | -
1-acylglycerophosphocholine (16:0) transport, ER membrane-lipid particle | 1-acylglycerophosphocholine (16:0) [endoplasmic reticulum membrane] ⇌ 1-acylglycerophosphocholine (16:0) [lipid particle] | several | - | - | -
phosphatidylcholine (1-16:0, 2-18:3) transport, ER membrane-lipid particle | phosphatidylcholine (1-16:0, 2-18:3) [endoplasmic reticulum membrane] ⇌ phosphatidylcholine (1-16:0, 2-18:3) [lipid particle] | several | - | - | -
phosphatidylcholine (1-16:0, 2-18:3) transport, ER membrane-mitochondrial membrane | phosphatidylcholine (1-16:0, 2-18:3) [endoplasmic reticulum membrane] ⇌ phosphatidylcholine (1-16:0, 2-18:3) [mitochondrial membrane] | several | - | - | -
phosphatidylcholine (1-16:0, 2-18:3) transport, ER membrane-cell envelope | phosphatidylcholine (1-16:0, 2-18:3) [endoplasmic reticulum membrane] ⇌ phosphatidylcholine (1-16:0, 2-18:3) [cell envelope] | several | - | - | -
PC phospholipase B (1-16:0, 2-18:3), cell envelope | phosphatidylcholine (1-16:0, 2-18:3) + H2O → linolenate + H+ + 1-acylglycerophosphocholine (16:0) | cell envelope | - | RHTO_04785 | -
PC phospholipase D (1-16:0, 2-18:3), cell envelope | phosphatidylcholine (1-16:0, 2-18:3) + H2O → phosphatidate (1-16:0, 2-18:3) + choline + H+ | cell envelope | - | RHTO_04526 or RHTO_05769 | -
phosphatidylethanolamine (1-16:0, 2-18:3) transport, ER membrane-lipid particle | phosphatidylethanolamine (1-16:0, 2-18:3) [endoplasmic reticulum membrane] ⇌ phosphatidylethanolamine (1-16:0, 2-18:3) [lipid particle] | several | - | - | -
PE phospholipase A2 (1-16:0, 2-18:3), lipid particle | phosphatidylethanolamine (1-16:0, 2-18:3) + H2O → linolenate + H+ + 1-acylglycerophosphoethanolamine (16:0) | lipid particle | - | RHTO_07034 | -
lysoPE (1-16:0) oleoyl-CoA acyltransferase, lipid particle | oleoyl-CoA + 1-acylglycerophosphoethanolamine (16:0) → coenzyme A + phosphatidylethanolamine (1-16:0, 2-18:1) | lipid particle | - | RHTO_07037 | -
PE phospholipase A2 (1-16:0, 2-18:1), lipid particle | H2O + phosphatidylethanolamine (1-16:0, 2-18:1) → H+ + oleate + 1-acylglycerophosphoethanolamine (16:0) | lipid particle | - | RHTO_07034 | -
1-acylglycerophosphoethanolamine (16:0) transport, ER membrane-lipid particle | 1-acylglycerophosphoethanolamine (16:0) [endoplasmic reticulum membrane] ⇌ 1-acylglycerophosphoethanolamine (16:0) [lipid particle] | several | - | - | -
lysoPE (1-16:0) linoleoyl-CoA acyltransferase, lipid particle | linoleoyl-CoA + 1-acylglycerophosphoethanolamine (16:0) → phosphatidylethanolamine (1-16:0, 2-18:2) + coenzyme A | lipid particle | - | RHTO_07037 | -
PE phospholipase A2 (1-16:0, 2-18:2), lipid particle | phosphatidylethanolamine (1-16:0, 2-18:2) + H2O → linoleate + H+ + 1-acylglycerophosphoethanolamine (16:0) | lipid particle | - | RHTO_07034 | -
lysoPE (1-16:0) linolenoyl-CoA acyltransferase, lipid particle | linolenoyl-CoA + 1-acylglycerophosphoethanolamine (16:0) → phosphatidylethanolamine (1-16:0, 2-18:3) + coenzyme A | lipid particle | - | RHTO_07037 | -
phosphatidylethanolamine (1-16:0, 2-18:2) transport, ER membrane-lipid particle | phosphatidylethanolamine (1-16:0, 2-18:2) [endoplasmic reticulum membrane] ⇌ phosphatidylethanolamine (1-16:0, 2-18:2) [lipid particle] | several | - | - | -
phosphatidylethanolamine (1-16:0, 2-18:1) transport, ER membrane-lipid particle | phosphatidylethanolamine (1-16:0, 2-18:1) [endoplasmic reticulum membrane] ⇌ phosphatidylethanolamine (1-16:0, 2-18:1) [lipid particle] | several | - | - | -
phosphatidylethanolamine (1-16:0, 2-18:3) transport, mitochondrial membrane-ER membrane | phosphatidylethanolamine (1-16:0, 2-18:3) [mitochondrial membrane] ⇌ phosphatidylethanolamine (1-16:0, 2-18:3) [endoplasmic reticulum membrane] | several | - | - | -
phosphatidylethanolamine (1-16:0, 2-18:3) transport, Golgi membrane-ER membrane | phosphatidylethanolamine (1-16:0, 2-18:3) [Golgi membrane] ⇌ phosphatidylethanolamine (1-16:0, 2-18:3) [endoplasmic reticulum membrane] | several | - | - | -
phosphatidylethanolamine (1-16:0, 2-18:3) transport, vacuolar membrane-ER membrane | phosphatidylethanolamine (1-16:0, 2-18:3) [vacuolar membrane] ⇌ phosphatidylethanolamine (1-16:0, 2-18:3) [endoplasmic reticulum membrane] | several | - | - | -
phosphatidylethanolamine (1-16:0, 2-18:3) transport, ER membrane-cell envelope | phosphatidylethanolamine (1-16:0, 2-18:3) [endoplasmic reticulum membrane] ⇌ phosphatidylethanolamine (1-16:0, 2-18:3) [cell envelope] | several | - | - | -
PE phospholipase B (1-16:0, 2-18:3), cell envelope | phosphatidylethanolamine (1-16:0, 2-18:3) + H2O → linolenate + H+ + 1-acylglycerophosphoethanolamine (16:0) | cell envelope | - | RHTO_04785 | -
cholinephosphotransferase (1-16:0, 2-18:3), ER membrane | diglyceride (1-16:0, 2-18:3) + CDP-choline → phosphatidylcholine (1-16:0, 2-18:3) + H+ + CMP | endoplasmic reticulum membrane | - | RHTO_00276 | -
diglyceride (1-16:0, 2-18:3) transport, ER membrane-Golgi membrane | diglyceride (1-16:0, 2-18:3) [endoplasmic reticulum membrane] ⇌ diglyceride (1-16:0, 2-18:3) [Golgi membrane] | several | - | - | -
1-acyl-sn-glycerol-3-phosphate acyltransferase (1-18:0, 2-18:3), ER membrane | linolenoyl-CoA + 1-acyl-sn-glycerol 3-phosphate (18:0) → phosphatidate (1-18:0, 2-18:3) + coenzyme A | endoplasmic reticulum membrane | - | RHTO_06718 | -
PA phosphatase (1-18:0, 2-18:3), ER membrane | phosphatidate (1-18:0, 2-18:3) + H2O → diglyceride (1-18:0, 2-18:3) + phosphate | endoplasmic reticulum membrane | - | RHTO_04894 | -
diacylglycerol acyltransferase (1-18:0, 2-18:3, 3-16:0), ER membrane | diglyceride (1-18:0, 2-18:3) + palmitoyl-CoA → triglyceride (1-18:0, 2-18:3, 3-16:0) + coenzyme A | endoplasmic reticulum membrane | - | RHTO_00726 or RHTO_01962 | -
diacylglycerol acyltransferase (1-18:0, 2-18:3, 3-18:0), ER membrane | diglyceride (1-18:0, 2-18:3) + stearoyl-CoA → triglyceride (1-18:0, 2-18:3, 3-18:0) + coenzyme A | endoplasmic reticulum membrane | - | RHTO_00726 or RHTO_01962 | -
DAG kinase (1-18:0, 2-18:3), ER membrane | diglyceride (1-18:0, 2-18:3) + CTP → phosphatidate (1-18:0, 2-18:3) + H+ + CDP | endoplasmic reticulum membrane | - | RHTO_06970 | -
CDP-diacylglycerol syntase (1-18:0, 2-18:3), ER membrane | phosphatidate (1-18:0, 2-18:3) + H+ + CTP ⇌ CDP-diacylglycerol (1-18:0, 2-18:3, 3-16:0) + diphosphate | endoplasmic reticulum membrane | - | RHTO_01718 | -
CDP-diacylglycerol syntase (1-18:0, 2-18:3), ER membrane | phosphatidate (1-18:0, 2-18:3) + H+ + CTP ⇌ CDP-diacylglycerol (1-18:0, 2-18:3, 3-18:0) + diphosphate | endoplasmic reticulum membrane | - | RHTO_01718 | -
phosphatidate (1-18:0, 2-18:3) transport, lipid particle-ER membrane | phosphatidate (1-18:0, 2-18:3) [lipid particle] ⇌ phosphatidate (1-18:0, 2-18:3) [endoplasmic reticulum membrane] | several | - | - | -
phosphatidate (1-18:0, 2-18:3) transport, ER membrane-mitochondrial membrane | phosphatidate (1-18:0, 2-18:3) [endoplasmic reticulum membrane] ⇌ phosphatidate (1-18:0, 2-18:3) [mitochondrial membrane] | several | - | - | -
phosphatidate (1-18:0, 2-18:3) transport, ER membrane-Golgi membrane | phosphatidate (1-18:0, 2-18:3) [endoplasmic reticulum membrane] ⇌ phosphatidate (1-18:0, 2-18:3) [Golgi membrane] | several | - | - | -
phosphatidate (1-18:0, 2-18:3) transport, ER membrane-vacuolar membrane | phosphatidate (1-18:0, 2-18:3) [endoplasmic reticulum membrane] ⇌ phosphatidate (1-18:0, 2-18:3) [vacuolar membrane] | several | - | - | -
PA phosphatase (1-18:0, 2-18:3), vacuolar membrane | phosphatidate (1-18:0, 2-18:3) + H2O → diglyceride (1-18:0, 2-18:3) + phosphate | vacuolar membrane | - | RHTO_06122 | -
phosphatidate (1-18:0, 2-18:3) transport, cell envelope-ER membrane | phosphatidate (1-18:0, 2-18:3) [cell envelope] ⇌ phosphatidate (1-18:0, 2-18:3) [endoplasmic reticulum membrane] | several | - | - | -
ethanolaminephosphotransferase (1-18:0, 2-18:3), ER membrane | diglyceride (1-18:0, 2-18:3) + CDP-ethanolamine → phosphatidylethanolamine (1-18:0, 2-18:3) + H+ + CMP | endoplasmic reticulum membrane | - | RHTO_06571 | -
PE methyltransferase (1-18:0, 2-18:3), ER membrane | phosphatidylethanolamine (1-18:0, 2-18:3) + S-adenosyl-L-methionine → phosphatidyl-N-methylethanolamine (1-18:0, 2-18:3) + H+ + S-adenosyl-L-homocysteine | endoplasmic reticulum membrane | - | RHTO_03783 | -
phosphatidyl-N-methylethanolamine methyltransferase (1-18:0, 2-18:3), ER membrane | phosphatidyl-N-methylethanolamine (1-18:0, 2-18:3) + S-adenosyl-L-methionine → phosphatidyl-N,N-dimethylethanolamine (1-18:0, 2-18:3) + H+ + S-adenosyl-L-homocysteine | endoplasmic reticulum membrane | - | RHTO_03783 | -
phosphatidyl-N,N-dimethylethanolamine methyltransferase (1-18:0, 2-18:3), ER membrane | phosphatidyl-N,N-dimethylethanolamine (1-18:0, 2-18:3) + S-adenosyl-L-methionine → phosphatidylcholine (1-18:0, 2-18:3) + H+ + S-adenosyl-L-homocysteine | endoplasmic reticulum membrane | - | RHTO_03783 | -
PC phospholipase B (1-18:0, 2-18:3), ER membrane | phosphatidylcholine (1-18:0, 2-18:3) + H2O → linolenate + H+ + 1-acylglycerophosphocholine (18:0) | endoplasmic reticulum membrane | - | RHTO_01001 | -
1-acylglycerophosphocholine (18:0) transport, ER membrane-lipid particle | 1-acylglycerophosphocholine (18:0) [endoplasmic reticulum membrane] ⇌ 1-acylglycerophosphocholine (18:0) [lipid particle] | several | - | - | -
phosphatidylcholine (1-18:0, 2-18:3) transport, ER membrane-lipid particle | phosphatidylcholine (1-18:0, 2-18:3) [endoplasmic reticulum membrane] ⇌ phosphatidylcholine (1-18:0, 2-18:3) [lipid particle] | several | - | - | -
phosphatidylcholine (1-18:0, 2-18:3) transport, ER membrane-mitochondrial membrane | phosphatidylcholine (1-18:0, 2-18:3) [endoplasmic reticulum membrane] ⇌ phosphatidylcholine (1-18:0, 2-18:3) [mitochondrial membrane] | several | - | - | -
phosphatidylcholine (1-18:0, 2-18:3) transport, ER membrane-cell envelope | phosphatidylcholine (1-18:0, 2-18:3) [endoplasmic reticulum membrane] ⇌ phosphatidylcholine (1-18:0, 2-18:3) [cell envelope] | several | - | - | -
PC phospholipase B (1-18:0, 2-18:3), cell envelope | phosphatidylcholine (1-18:0, 2-18:3) + H2O → linolenate + H+ + 1-acylglycerophosphocholine (18:0) | cell envelope | - | RHTO_04785 | -
PC phospholipase D (1-18:0, 2-18:3), cell envelope | phosphatidylcholine (1-18:0, 2-18:3) + H2O → phosphatidate (1-18:0, 2-18:3) + choline + H+ | cell envelope | - | RHTO_04526 or RHTO_05769 | -
phosphatidylethanolamine (1-18:0, 2-18:3) transport, ER membrane-lipid particle | phosphatidylethanolamine (1-18:0, 2-18:3) [endoplasmic reticulum membrane] ⇌ phosphatidylethanolamine (1-18:0, 2-18:3) [lipid particle] | several | - | - | -
PE phospholipase A2 (1-18:0, 2-18:3), lipid particle | phosphatidylethanolamine (1-18:0, 2-18:3) + H2O → linolenate + H+ + 1-acylglycerophosphoethanolamine (18:0) | lipid particle | - | RHTO_07034 | -
lysoPE (1-18:0) oleoyl-CoA acyltransferase, lipid particle | oleoyl-CoA + 1-acylglycerophosphoethanolamine (18:0) → coenzyme A + phosphatidylethanolamine (1-18:0, 2-18:1) | lipid particle | - | RHTO_07037 | -
PE phospholipase A2 (1-18:0, 2-18:1), lipid particle | H2O + phosphatidylethanolamine (1-18:0, 2-18:1) → H+ + oleate + 1-acylglycerophosphoethanolamine (18:0) | lipid particle | - | RHTO_07034 | -
1-acylglycerophosphoethanolamine (18:0) transport, ER membrane-lipid particle | 1-acylglycerophosphoethanolamine (18:0) [endoplasmic reticulum membrane] ⇌ 1-acylglycerophosphoethanolamine (18:0) [lipid particle] | several | - | - | -
lysoPE (1-18:0) linoleoyl-CoA acyltransferase, lipid particle | linoleoyl-CoA + 1-acylglycerophosphoethanolamine (18:0) → phosphatidylethanolamine (1-18:0, 2-18:2) + coenzyme A | lipid particle | - | RHTO_07037 | -
PE phospholipase A2 (1-18:0, 2-18:2), lipid particle | phosphatidylethanolamine (1-18:0, 2-18:2) + H2O → linoleate + H+ + 1-acylglycerophosphoethanolamine (18:0) | lipid particle | - | RHTO_07034 | -
lysoPE (1-18:0) linolenoyl-CoA acyltransferase, lipid particle | linolenoyl-CoA + 1-acylglycerophosphoethanolamine (18:0) → phosphatidylethanolamine (1-18:0, 2-18:3) + coenzyme A | lipid particle | - | RHTO_07037 | -
phosphatidylethanolamine (1-18:0, 2-18:2) transport, ER membrane-lipid particle | phosphatidylethanolamine (1-18:0, 2-18:2) [endoplasmic reticulum membrane] ⇌ phosphatidylethanolamine (1-18:0, 2-18:2) [lipid particle] | several | - | - | -
phosphatidylethanolamine (1-18:0, 2-18:1) transport, ER membrane-lipid particle | phosphatidylethanolamine (1-18:0, 2-18:1) [endoplasmic reticulum membrane] ⇌ phosphatidylethanolamine (1-18:0, 2-18:1) [lipid particle] | several | - | - | -
phosphatidylethanolamine (1-18:0, 2-18:3) transport, mitochondrial membrane-ER membrane | phosphatidylethanolamine (1-18:0, 2-18:3) [mitochondrial membrane] ⇌ phosphatidylethanolamine (1-18:0, 2-18:3) [endoplasmic reticulum membrane] | several | - | - | -
phosphatidylethanolamine (1-18:0, 2-18:3) transport, Golgi membrane-ER membrane | phosphatidylethanolamine (1-18:0, 2-18:3) [Golgi membrane] ⇌ phosphatidylethanolamine (1-18:0, 2-18:3) [endoplasmic reticulum membrane] | several | - | - | -
phosphatidylethanolamine (1-18:0, 2-18:3) transport, vacuolar membrane-ER membrane | phosphatidylethanolamine (1-18:0, 2-18:3) [vacuolar membrane] ⇌ phosphatidylethanolamine (1-18:0, 2-18:3) [endoplasmic reticulum membrane] | several | - | - | -
phosphatidylethanolamine (1-18:0, 2-18:3) transport, ER membrane-cell envelope | phosphatidylethanolamine (1-18:0, 2-18:3) [endoplasmic reticulum membrane] ⇌ phosphatidylethanolamine (1-18:0, 2-18:3) [cell envelope] | several | - | - | -
PE phospholipase B (1-18:0, 2-18:3), cell envelope | phosphatidylethanolamine (1-18:0, 2-18:3) + H2O → linolenate + H+ + 1-acylglycerophosphoethanolamine (18:0) | cell envelope | - | RHTO_04785 | -
cholinephosphotransferase (1-18:0, 2-18:3), ER membrane | diglyceride (1-18:0, 2-18:3) + CDP-choline → phosphatidylcholine (1-18:0, 2-18:3) + H+ + CMP | endoplasmic reticulum membrane | - | RHTO_00276 | -
diglyceride (1-18:0, 2-18:3) transport, ER membrane-Golgi membrane | diglyceride (1-18:0, 2-18:3) [endoplasmic reticulum membrane] ⇌ diglyceride (1-18:0, 2-18:3) [Golgi membrane] | several | - | - | -
glycerol-3-phosphate acyltransferase (18:2), ER membrane | linoleoyl-CoA + glycerol 3-phosphate → 1-acyl-sn-glycerol 3-phosphate (18:2) + coenzyme A | endoplasmic reticulum membrane | - | RHTO_03058 | -
1-acyl-sn-glycerol-3-phosphate acyltransferase (1-18:2, 2-18:1), ER membrane | 1-acyl-sn-glycerol 3-phosphate (18:2) + oleoyl-CoA → phosphatidate (1-18:2, 2-18:1) + coenzyme A | endoplasmic reticulum membrane | - | RHTO_06718 | -
CDP-diacylglycerol syntase (1-18:2, 2-18:1), ER membrane | phosphatidate (1-18:2, 2-18:1) + H+ + CTP ⇌ CDP-diacylglycerol (1-18:2, 2-18:1, 3-16:0) + diphosphate | endoplasmic reticulum membrane | - | RHTO_01718 | -
CDP-diacylglycerol syntase (1-18:2, 2-18:1), ER membrane | phosphatidate (1-18:2, 2-18:1) + H+ + CTP ⇌ CDP-diacylglycerol (1-18:2, 2-18:1, 3-18:0) + diphosphate | endoplasmic reticulum membrane | - | RHTO_01718 | -
CDP-diacylglycerol syntase (1-18:2, 2-18:1), ER membrane | phosphatidate (1-18:2, 2-18:1) + H+ + CTP ⇌ CDP-diacylglycerol (1-18:2, 2-18:1, 3-18:1) + diphosphate | endoplasmic reticulum membrane | - | RHTO_01718 | -
phosphatidate (1-18:2, 2-18:1) transport, ER membrane-mitochondrial membrane | phosphatidate (1-18:2, 2-18:1) [endoplasmic reticulum membrane] ⇌ phosphatidate (1-18:2, 2-18:1) [mitochondrial membrane] | several | - | - | -
phosphatidate (1-18:2, 2-18:1) transport, ER membrane-Golgi membrane | phosphatidate (1-18:2, 2-18:1) [endoplasmic reticulum membrane] ⇌ phosphatidate (1-18:2, 2-18:1) [Golgi membrane] | several | - | - | -
phosphatidate (1-18:2, 2-18:1) transport, ER membrane-vacuolar membrane | phosphatidate (1-18:2, 2-18:1) [endoplasmic reticulum membrane] ⇌ phosphatidate (1-18:2, 2-18:1) [vacuolar membrane] | several | - | - | -
PA phosphatase (1-18:2, 2-18:1), vacuolar membrane | phosphatidate (1-18:2, 2-18:1) + H2O → diglyceride (1-18:2, 2-18:1) + phosphate | vacuolar membrane | - | RHTO_06122 | -
phosphatidate (1-18:2, 2-18:1) transport, cell envelope-ER membrane | phosphatidate (1-18:2, 2-18:1) [cell envelope] ⇌ phosphatidate (1-18:2, 2-18:1) [endoplasmic reticulum membrane] | several | - | - | -
1-acyl-sn-glycerol-3-phosphate acyltransferase (1-18:2, 2-18:2), ER membrane | linoleoyl-CoA + 1-acyl-sn-glycerol 3-phosphate (18:2) → phosphatidate (1-18:2, 2-18:2) + coenzyme A | endoplasmic reticulum membrane | - | RHTO_06718 | -
PA phosphatase (1-18:2, 2-18:2), ER membrane | phosphatidate (1-18:2, 2-18:2) + H2O → diglyceride (1-18:2, 2-18:2) + phosphate | endoplasmic reticulum membrane | - | RHTO_04894 | -
diacylglycerol acyltransferase (1-18:2, 2-18:2, 3-16:0), ER membrane | diglyceride (1-18:2, 2-18:2) + palmitoyl-CoA → triglyceride (1-18:2, 2-18:2, 3-16:0) + coenzyme A | endoplasmic reticulum membrane | - | RHTO_00726 or RHTO_01962 | -
diacylglycerol acyltransferase (1-18:2, 2-18:2, 3-18:0), ER membrane | diglyceride (1-18:2, 2-18:2) + stearoyl-CoA → triglyceride (1-18:2, 2-18:2, 3-18:0) + coenzyme A | endoplasmic reticulum membrane | - | RHTO_00726 or RHTO_01962 | -
diacylglycerol acyltransferase (1-18:2, 2-18:2, 3-18:1), ER membrane | diglyceride (1-18:2, 2-18:2) + oleoyl-CoA → triglyceride (1-18:2, 2-18:2, 3-18:1) + coenzyme A | endoplasmic reticulum membrane | - | RHTO_00726 or RHTO_01962 | -
diacylglycerol acyltransferase (1-18:2, 2-18:2, 3-18:2), ER membrane | linoleoyl-CoA + diglyceride (1-18:2, 2-18:2) → triglyceride (1-18:2, 2-18:2, 3-18:2) + coenzyme A | endoplasmic reticulum membrane | - | RHTO_00726 or RHTO_01962 | -
DAG kinase (1-18:2, 2-18:2), ER membrane | diglyceride (1-18:2, 2-18:2) + CTP → phosphatidate (1-18:2, 2-18:2) + H+ + CDP | endoplasmic reticulum membrane | - | RHTO_06970 | -
CDP-diacylglycerol syntase (1-18:2, 2-18:2), ER membrane | phosphatidate (1-18:2, 2-18:2) + H+ + CTP ⇌ CDP-diacylglycerol (1-18:2, 2-18:2, 3-16:0) + diphosphate | endoplasmic reticulum membrane | - | RHTO_01718 | -
CDP-diacylglycerol syntase (1-18:2, 2-18:2), ER membrane | phosphatidate (1-18:2, 2-18:2) + H+ + CTP ⇌ CDP-diacylglycerol (1-18:2, 2-18:2, 3-18:0) + diphosphate | endoplasmic reticulum membrane | - | RHTO_01718 | -
CDP-diacylglycerol syntase (1-18:2, 2-18:2), ER membrane | phosphatidate (1-18:2, 2-18:2) + H+ + CTP ⇌ CDP-diacylglycerol (1-18:2, 2-18:2, 3-18:1) + diphosphate | endoplasmic reticulum membrane | - | RHTO_01718 | -
CDP-diacylglycerol syntase (1-18:2, 2-18:2), ER membrane | phosphatidate (1-18:2, 2-18:2) + H+ + CTP ⇌ CDP-diacylglycerol (1-18:2, 2-18:2, 3-18:2) + diphosphate | endoplasmic reticulum membrane | - | RHTO_01718 | -
phosphatidate (1-18:2, 2-18:2) transport, lipid particle-ER membrane | phosphatidate (1-18:2, 2-18:2) [lipid particle] ⇌ phosphatidate (1-18:2, 2-18:2) [endoplasmic reticulum membrane] | several | - | - | -
phosphatidate (1-18:2, 2-18:2) transport, ER membrane-mitochondrial membrane | phosphatidate (1-18:2, 2-18:2) [endoplasmic reticulum membrane] ⇌ phosphatidate (1-18:2, 2-18:2) [mitochondrial membrane] | several | - | - | -
phosphatidate (1-18:2, 2-18:2) transport, ER membrane-Golgi membrane | phosphatidate (1-18:2, 2-18:2) [endoplasmic reticulum membrane] ⇌ phosphatidate (1-18:2, 2-18:2) [Golgi membrane] | several | - | - | -
phosphatidate (1-18:2, 2-18:2) transport, ER membrane-vacuolar membrane | phosphatidate (1-18:2, 2-18:2) [endoplasmic reticulum membrane] ⇌ phosphatidate (1-18:2, 2-18:2) [vacuolar membrane] | several | - | - | -
PA phosphatase (1-18:2, 2-18:2), vacuolar membrane | phosphatidate (1-18:2, 2-18:2) + H2O → diglyceride (1-18:2, 2-18:2) + phosphate | vacuolar membrane | - | RHTO_06122 | -
phosphatidate (1-18:2, 2-18:2) transport, cell envelope-ER membrane | phosphatidate (1-18:2, 2-18:2) [cell envelope] ⇌ phosphatidate (1-18:2, 2-18:2) [endoplasmic reticulum membrane] | several | - | - | -
ethanolaminephosphotransferase (1-18:2, 2-18:2), ER membrane | diglyceride (1-18:2, 2-18:2) + CDP-ethanolamine → phosphatidylethanolamine (1-18:2, 2-18:2) + H+ + CMP | endoplasmic reticulum membrane | - | RHTO_06571 | -
PE methyltransferase (1-18:2, 2-18:2), ER membrane | phosphatidylethanolamine (1-18:2, 2-18:2) + S-adenosyl-L-methionine → phosphatidyl-N-methylethanolamine (1-18:2, 2-18:2) + H+ + S-adenosyl-L-homocysteine | endoplasmic reticulum membrane | - | RHTO_03783 | -
phosphatidyl-N-methylethanolamine methyltransferase (1-18:2, 2-18:2), ER membrane | phosphatidyl-N-methylethanolamine (1-18:2, 2-18:2) + S-adenosyl-L-methionine → phosphatidyl-N,N-dimethylethanolamine (1-18:2, 2-18:2) + H+ + S-adenosyl-L-homocysteine | endoplasmic reticulum membrane | - | RHTO_03783 | -